Organism: Caenorhabditis nigoni. Proteins placed by automatic annotation (unreviewed entries).

Other members. Genes: Cni-R10H10.6 (B9Z55_015081, A0A2G5U8J6)

Pathway: FMN biosynthesis (cofactor biosynthesis) in Caenorhabditis nigoni.
